Dimethylallyl diphosphate biosynthesis in Rhizobium aethiopicum

Class: Isoprenoid biosynthesis. Proteins placed by automatic annotation (unreviewed entries).

Sub-pathway: dimethylallyl diphosphate from (2E)-4-hydroxy-3-methylbutenyl diphosphate
Step 1 of 1: 4-hydroxy-3-methylbut-2-enyl diphosphate reductase (EC 1.17.7.4). Genes: ispH (GGD53_003880, A0A7W6ML07)
  dimethylallyl diphosphate + 2 oxidized [2Fe-2S]-[ferredoxin] + H2O = (2E)-4-hydroxy-3-methylbut-2-enyl diphosphate + 2 reduced [2Fe-2S]-[ferredoxin] + 2 H(+) [RHEA:24825]
  isopentenyl diphosphate + 2 oxidized [2Fe-2S]-[ferredoxin] + H2O = (2E)-4-hydroxy-3-methylbut-2-enyl diphosphate + 2 reduced [2Fe-2S]-[ferredoxin] + 2 H(+) [RHEA:24488]
